A KEGG organism pathway
Organism: Salisediminibacterium beveridgei (Prokaryotes > Bacteria > Bacilli > Salisediminibacterium)
Derived from the reference map by orthology, which does not show that the pathway is active here.

## Reactions
L-Methionine => S-Adenosyl-L-methionine. Orthophosphate + Diphosphate + S-Adenosyl-L-methionine <=> ATP + L-Methionine + H2O (R00177, EC 2.5.1.6). Catalysed by S-adenosylmethionine synthetase: metK (BBEV_0729).
3-Dehydroshikimate => 3,5-Dehydroshikimate. 3-Dehydroshikimate + NADP+ <=> 3,5-Dehydroshikimate + NADPH + H+ (R12885, EC 1.1.1.25). Catalysed by shikimate dehydrogenase: aroE (BBEV_1195).

The pathway described above: Biosynthesis of various plant secondary metabolites - Salisediminibacterium beveridgei
KEGG pathway bbev00999
Class: Metabolism > Biosynthesis of other secondary metabolites
